Pathway: Sulfur metabolism - Microbacterium phosphatis
KEGG pathway mphs00920
Organism: Microbacterium phosphatis (Prokaryotes > Bacteria > Actinomycetota > Microbacterium)
Genes are placed on KEGG's reference pathway by orthology. The organism may not use every step.
Only part of this genome's gene assignments is listed here.
Class: Metabolism > Energy metabolism

Sulfur is an essential element for life and the metabolism of organic sulfur compounds plays an important role in the global sulfur cycle. Sulfur occurs in various oxidation states ranging from +6 in sulfate to -2 in sulfide (H2S). Sulfate reduction can occur in both an energy consuming assimilatory pathway and an energy producing dissimilatory pathway. The assimilatory pathway, which is found in a wide range of organisms, produces reduced sulfur compounds for the biosynthesis of S-containing amino acids and does not lead to direct excretion of sulfide. In the dissimilatory pathway, which is restricted to obligatory anaerobic bacterial and archaeal lineages, sulfate (or sulfur) is the terminal electron acceptor of the respiratory chain producing large quantities of inorganic sulfide. Both pathways start from the activation of sulfate by reaction with ATP to form adenylyl sulfate (APS). In the assimilatory pathway APS is converted to 3'-phosphoadenylyl sulfate (PAPS) and then reduced to sulfite, and sulfite is further reduced to sulfide by the assimilatory sulfite reductase. In the dissimilatory pathway APS is directly reduced to sulfite, and sulfite is further reduced to sulfide by the dissimilatory sulfite reductase. The capacity for oxidation of sulfur is quite widespread among bacteria and archaea, comprising phototrophs and chemolithoautotrophs. The SOX (sulfur-oxidation) system is a well-known sulfur oxidation pathway and is found in both photosynthetic and non-photosynthetic sulfur-oxidizing bacteria. Green sulfur bacteria and purple sulfur bacteria carry out anoxygenic photosynthesis with reduced sulfur compounds such as sulfide and elemental sulfur, as well as thiosulfate (in some species with the SOX system), as the electron donor for photoautotrophic growth. In some chemolithoautotrophic sulfur oxidizers (such as Thiobacillus denitrificans), it has been suggested that dissimilatory sulfur reduction enzymes operate in the reverse direction, forming a sulfur oxidation pathway from sulfite to APS and then to sulfate.

## Reactions
- Sulfate <=> Adenylyl sulfate. ATP + Sulfate <=> Diphosphate + Adenylyl sulfate (R00529, EC 2.7.7.4). Catalysed by sulfate adenylyltransferase subunit 2: cysD (ACOKGD_08315).
